Organism: Triticum dicoccoides
Source: MapMan bin assignment (PLAZA 5.0)

Genes assigned to this bin (3):
- TRIDC2BG013030
- TRIDC5AG070200
- TRIDC4BG053800

MapMan bin: Amino acid metabolism > biosynthesis > shikimate family > tryptophan > anthranilate phosphoribosyltransferase
Identifier: 4.1.5.3.2
Parent bin: Amino acid metabolism > biosynthesis > shikimate family > tryptophan
